One subsystem of EMBL GEMs Paenalcaligenes hominis 15S00501, a genome-scale metabolic model of Paenalcaligenes hominis 15S00501: 20 reactions and 10 genes.
The model file names no subsystems; reactions are grouped by the subsystem or pathway that their identifiers have in BiGG, VMH, KEGG or MetaCyc, so a group may be only a fragment of its pathway.

1. Ketogluconate transport via diffusion  extracellular to periplasm
   2-Dehydro-D-gluconate [extracellular space] <-> 2-Dehydro-D-gluconate [periplasm]

2. 2-oxobutanoate transport via diffusion (extracellular to periplasm)
   2-Oxobutanoate [extracellular space] <-> 2-Oxobutanoate [periplasm]
   Genes: WP_077733122.1 or WP_077734987.1

3. 3,4DHBZt2
   3,4-Dihydroxybenzoate [extracellular space] <-> 3,4-Dihydroxybenzoate [periplasm]

4. 4-hydroxybenzaldehyde transport via diffusion (extracellular to periplasm)
   4-Hydroxybenzaldehyde [extracellular space] <-> 4-Hydroxybenzaldehyde [periplasm]
   Genes: WP_077733122.1 or WP_077734987.1

5. 4-Hydroxybenzoate transport (extracellular)
   4-Hydroxybenzoate [extracellular space] <-> 4-Hydroxybenzoate [periplasm]
   Genes: WP_077733122.1 or WP_077734987.1

6. Benzyl alcohol transport via diffusion (extraorganism to periplasm)
   Benzyl alcohol [periplasm] <-> Benzyl alcohol [extracellular space]
   Genes: WP_077733122.1 or WP_077734987.1

7. Fe-enterobactin transport via ton system (extracellular)
   Fe-enterobactin [extracellular space] + H+ [periplasm] -> H+ [cytosol] + Fe-enterobactin [periplasm]
   Genes: WP_077732984.1 and WP_077732985.1 and WP_077733379.1 and WP_077734124.1

8. Guanine transport via diffusion (extracellular to periplasm)
   Guanine [extracellular space] <-> Guanine [periplasm]
   Genes: WP_077733122.1 or WP_077734987.1

9. 4-hydroxyphenylacetate transport via diffusion (extracellular to periplasm)
   4-Hydroxyphenylacetate [extracellular space] <-> 4-Hydroxyphenylacetate [periplasm]

10. KDO(2)-lipid IV A transport via vector (periplasm to extracellular)
   KDO(2)-lipid IV(A) [periplasm] -> KDO(2)-lipid IV(A) [extracellular space]

11. Oxalate:Formate antiporter (extracellular to periplasm)
   Oxalate [extracellular space] <-> Oxalate [periplasm]
   Genes: WP_077733122.1 or WP_077734987.1

12. Protoheme transport irreversible out via diffusion (periplasm to extracellular)
   Protoheme [periplasm] -> Protoheme [extracellular space]

13. Salmochelin S4 Fe III transport via ton system extracellular
   H+ [periplasm] + Salmochelin-S4-Fe-III [extracellular space] -> H+ [cytosol] + Salmochelin-S4-Fe-III [periplasm]
   Genes: (WP_077732984.1 and WP_077732985.1 and WP_077733379.1 and WP_077733396.1) or (WP_077732984.1 and WP_077732985.1 and WP_077733379.1 and WP_077734124.1)

14. Toluene  outer membrane porin transport
   Toluene [extracellular space] <-> Toluene [periplasm]
   Genes: WP_077733122.1 or WP_077734987.1

15. Vanillin transport via diffusion  extracellular to periplasm
   Vanillin [extracellular space] <-> Vanillin [periplasm]

16. Vanillate transport via diffusion  extracellular to periplasm
   Vanillate [extracellular space] <-> Vanillate [periplasm]

17. Novobiocin transport via diffusion (extracellular to periplasm)
   Novobiocin [extracellular space] <-> Novobiocin [periplasm]
   Genes: none (spontaneous)

18. Novobiocin transport via TolC system
   H+ [periplasm] + Novobiocin [periplasm] -> H+ [cytosol] + Novobiocin [extracellular space]
   Genes: WP_077733930.1 and WP_077733931.1 and WP_077734411.1

19. Rifampin transport via diffusion (extracellular to periplasm)
   Rifampin [extracellular space] <-> Rifampin [periplasm]
   Genes: none (spontaneous)

20. Rifampin transport via TolC system
   H+ [periplasm] + Rifampin [periplasm] -> H+ [cytosol] + Rifampin [extracellular space]
   Genes: WP_077733930.1 and WP_077733931.1 and WP_077734411.1

Genes: WP_077733122.1, WP_077734987.1, WP_077732984.1, WP_077732985.1, WP_077733379.1, WP_077734124.1, WP_077733930.1, WP_077733931.1, WP_077734411.1, WP_077733396.1

Subsystem: Transport, Outer Membrane